Pathway: Glycerophospholipid metabolism - Ignicoccus islandicus
KEGG pathway iis00564
Organism: Ignicoccus islandicus (Prokaryotes > Archaea > Thermoproteota > Ignicoccus)
The steps and any description are KEGG's general ones. This genome's genes are matched to them by orthology.
Class: Metabolism > Lipid metabolism

## Reactions
* sn-Glycero-3-phosphocholine => sn-Glycerol 3-phosphate + Choline. sn-Glycero-3-phosphocholine + H2O <=> Choline + sn-Glycerol 3-phosphate (R01030, EC 3.1.4.46). Catalysed by glycerophosphoryl diester phosphodiesterase: EYM_06290.
* Glycerone phosphate => sn-Glycerol 1-phosphate. sn-Glycerol 1-phosphate + NAD+ <=> Glycerone phosphate + NADH + H+ (R05679, EC 1.1.1.261). Catalysed by glycerol-1-phosphate dehydrogenase [NAD(P)+]: egsA (EYM_00840).
* sn-Glycerol 1-phosphate => 3-(O-Geranylgeranyl)-sn-glycerol 1-phosphate. Geranylgeranyl diphosphate + sn-Glycerol 1-phosphate <=> Diphosphate + 3-(O-Geranylgeranyl)-sn-glycerol 1-phosphate (R04158, EC 2.5.1.41). Catalysed by phosphoglycerol geranylgeranyltransferase: EYM_04315.
* 3-(O-Geranylgeranyl)-sn-glycerol 1-phosphate => 2,3-Bis-(O-geranylgeranyl)-sn-glycerol 1-phosphate. Geranylgeranyl diphosphate + 3-(O-Geranylgeranyl)-sn-glycerol 1-phosphate <=> Diphosphate + 2,3-Bis-(O-geranylgeranyl)-sn-glycerol 1-phosphate (R04520, EC 2.5.1.42). Catalysed by geranylgeranylglycerol-phosphate geranylgeranyltransferase: EYM_02685.
* 2,3-Bis-(O-geranylgeranyl)-sn-glycerol 1-phosphate => CDP-2,3-bis-(O-geranylgeranyl)-sn-glycerol. CTP + 2,3-Bis-(O-geranylgeranyl)-sn-glycerol 1-phosphate <=> Diphosphate + CDP-2,3-bis-(O-geranylgeranyl)-sn-glycerol (R08966, EC 2.7.7.67). Catalysed by CDP-2,3-bis-(O-geranylgeranyl)-sn-glycerol synthase: EYM_07025.
* Glycerone phosphate => sn-Glycerol 1-phosphate. sn-Glycerol 1-phosphate + NADP+ <=> Glycerone phosphate + NADPH + H+ (R05680, EC 1.1.1.261). Catalysed by glycerol-1-phosphate dehydrogenase [NAD(P)+]: egsA.
* sn-Glycero-3-phosphoethanolamine => Ethanolamine + sn-Glycerol 3-phosphate. sn-Glycero-3-phosphoethanolamine + H2O <=> Ethanolamine + sn-Glycerol 3-phosphate (R01470, EC 3.1.4.46). Catalysed by glycerophosphoryl diester phosphodiesterase: EYM_06290.
